Sucrose metabolism in Companilactobacillus heilongjiangensis

Class: Glycan biosynthesis. Proteins placed by automatic annotation (unreviewed entries).

Other members. Genes: JP39_08680 (A0A0K2LDP3), JP39_12250 (A0A0K2LFV9)
